One subsystem of Path2Models BMID000000142311, a genome-scale metabolic model of Francisella noatunensis subsp. orientalis (strain Toba 04): 6 reactions and 3 genes.
The model assigns no subsystems; reactions are grouped by the KEGG pathway of their KEGG reaction, so a group may be only a fragment of its pathway. Arrows are two-way because the pipeline did not curate directions.

- AMP + a [lipoyl-carrier protein] N6-lipoyl-L-lysine <-> lipoyl-AMP(1-) + apoprotein in the intracellular. R07771 (EC 2.7.7.63), encoded by OOM_1381.
- H(+) + lipoate + ATP <-> diphosphate(3-) + lipoyl-AMP(1-) in the intracellular. ATP:lipoate adenylyltransferase (EC 2.7.7.63), encoded by OOM_1381.
- holo-[acyl-carrier protein] + a [lipoyl-carrier protein] N6-lipoyl-L-lysine <-> Lipoyl-[acp] + apoprotein in the intracellular. lipoyl-[acp]:protein N6-lipoyltransferase (EC 2.3.1.181), encoded by OOM_0964.
- 2 5'-deoxyadenosine + 2 L-methionine zwitterion + Lipoyl-[acp] <-> 2 S-adenosyl-L-methionine + 2 a sulfur acceptor + octanoyl-[acyl-carrier protein] in the intracellular. octanoyl-[acp]:sulfur sulfurtransferase (EC 2.8.1.8), encoded by OOM_1350.
- 2 5'-deoxyadenosine + 2 L-methionine zwitterion + a [lipoyl-carrier protein] N6-lipoyl-L-lysine <-> 2 S-adenosyl-L-methionine + Protein N6-(octanoyl)lysine + 2 a sulfur acceptor in the intracellular. protein N6-(octanoyl)lysine:sulfur sulfurtransferase (EC 2.8.1.8), encoded by OOM_1350.
- apoprotein + octanoyl-[acyl-carrier protein] <-> Protein N6-(octanoyl)lysine + holo-[acyl-carrier protein] in the intracellular. octanoyl-[acp]:protein N6-octanoyltransferase (EC 2.3.1.181), encoded by OOM_0964.

Subsystem: Lipoic acid metabolism